A KEGG organism pathway
Organism: Sphingobium yanoikuyae (Prokaryotes > Bacteria > Alphaproteobacteria > Sphingobium)
Projected from a reference pathway through KEGG orthologs, so not all of it need apply to this organism.

[Genes]
  A6768_03630: 5-formyltetrahydrofolate cyclo-ligase [K01934; EC 6.3.3.2]
  A6768_06025: diacylglycerol kinase [K00287; EC 1.5.1.3]
  glyA (A6768_04300): serine hydroxymethyltransferase [K00600; EC 2.1.2.1]
  thyA (A6768_03580): thymidylate synthase [K00560; EC 2.1.1.45]
  A6768_00645: 5-methyltetrahydrofolate--homocysteine methyltransferase [K00548; EC 2.1.1.13]
  metH (A6768_00650): methionine synthase [K00548; EC 2.1.1.13]

The pathway described above: Folate transport and metabolism - Sphingobium yanoikuyae
KEGG pathway sya04981
Class: Organismal Systems > Digestive system
